Pathway: Other glycan degradation - Aureibaculum algae
KEGG pathway fbe00511
Organism: Aureibaculum algae (Prokaryotes > Bacteria > Bacteroidota > Aureibaculum)
The steps and any description are KEGG's general ones. This genome's genes are matched to them by orthology.
Class: Metabolism > Glycan biosynthesis and metabolism

Genes
- FF125_00345: exo-alpha-sialidase [K01186; EC 3.2.1.18]
- FF125_06385: exo-alpha-sialidase [K01186; EC 3.2.1.18]
- FF125_09240: exo-alpha-sialidase [K01186; EC 3.2.1.18]
- FF125_02320: glycoside hydrolase family 2 protein [K01190; EC 3.2.1.23]
- FF125_04225: DUF4981 domain-containing protein [K01190; EC 3.2.1.23]
- FF125_13080: DUF4981 domain-containing protein [K01190; EC 3.2.1.23]
- FF125_15305: DUF4981 domain-containing protein [K01190; EC 3.2.1.23]
- FF125_18365: DUF4982 domain-containing protein [K01190; EC 3.2.1.23]
- FF125_18395: glycoside hydrolase family 2 protein [K01190; EC 3.2.1.23]
- FF125_18430: glycoside hydrolase family 2 protein [K01190; EC 3.2.1.23]
- FF125_18455: glycoside hydrolase family 2 protein [K01190; EC 3.2.1.23]
- FF125_18550: glycoside hydrolase family 2 protein [K01190; EC 3.2.1.23]
- FF125_19860: glycoside hydrolase family 2 protein [K01190; EC 3.2.1.23]
- FF125_00285: beta-N-acetylhexosaminidase [K12373; EC 3.2.1.52]
- FF125_02015: beta-N-acetylhexosaminidase [K12373; EC 3.2.1.52]
- FF125_09230: beta-N-acetylhexosaminidase [K12373; EC 3.2.1.52]
- FF125_09360: beta-N-acetylhexosaminidase [K12373; EC 3.2.1.52]
- FF125_13075: beta-N-acetylhexosaminidase [K12373; EC 3.2.1.52]
- FF125_14805: beta-N-acetylhexosaminidase [K12373; EC 3.2.1.52]
- FF125_15295: beta-N-acetylhexosaminidase [K12373; EC 3.2.1.52]
- FF125_15650: beta-N-acetylhexosaminidase [K12373; EC 3.2.1.52]
- FF125_02035: N-acetyl-beta-hexosaminidase [K14459; EC 3.2.1.52]
- FF125_18860: alpha-mannosidase [K01191; EC 3.2.1.24]
- FF125_18305: beta-galactosidase [K01192; EC 3.2.1.25]
- FF125_18330: beta-galactosidase [K01192; EC 3.2.1.25]
- FF125_00240: alpha-L-fucosidase [K01206; EC 3.2.1.51]
- FF125_00250: hypothetical protein [K01206; EC 3.2.1.51]
- FF125_00300: alpha-L-fucosidase [K01206; EC 3.2.1.51]
- FF125_02295: alpha-L-fucosidase [K01206; EC 3.2.1.51]
- FF125_02300: hypothetical protein [K01206; EC 3.2.1.51]
- FF125_02305: alpha-L-fucosidase [K01206; EC 3.2.1.51]
- FF125_05285: hypothetical protein [K01206; EC 3.2.1.51]
- FF125_12975: alpha-L-fucosidase [K01206; EC 3.2.1.51]
- FF125_15245: alpha-L-fucosidase [K01206; EC 3.2.1.51]
- FF125_15260: alpha-L-fucosidase [K01206; EC 3.2.1.51]
- FF125_15285: alpha-1,3/4-fucosidase [K01206; EC 3.2.1.51]
- FF125_15290: hypothetical protein [K01206; EC 3.2.1.51]
- FF125_18235: alpha-L-fucosidase [K01206; EC 3.2.1.51]
- FF125_18250: alpha-L-fucosidase [K01206; EC 3.2.1.51]
- FF125_18370: alpha-L-fucosidase [K01206; EC 3.2.1.51]
- FF125_18375: alpha-L-fucosidase [K01206; EC 3.2.1.51]
- FF125_18470: alpha-L-fucosidase [K01206; EC 3.2.1.51]
- FF125_00265: glycoside hydrolase family 95 protein [K15923; EC 3.2.1.51]
- FF125_15250: glycoside hydrolase family 95 protein [K15923; EC 3.2.1.51]
- FF125_01595: N(4)-(beta-N-acetylglucosaminyl)-L-asparaginase [K01444; EC 3.5.1.26]
- FF125_00280: hypothetical protein [K01201; EC 3.2.1.45]
- FF125_07475: glucosylceramidase [K01201; EC 3.2.1.45]
- FF125_07480: glycosyl hydrolase [K01201; EC 3.2.1.45]
